Organism: Rhodotorula toruloides. Proteins placed by automatic annotation (unreviewed entries).

Other members. Genes: FGENESH: predicted gene_7.205 (BN2166_0038200, A0A0K3CDZ4), FGENESH: predicted gene_10.239 (BN2166_0054020, A0A0K3CQQ9)

Pathway: sphingolipid metabolism (lipid metabolism) in Rhodotorula toruloides.
